# Quorum sensing - Thermogutta terrifontis
KEGG pathway ttf02024
Organism: Thermogutta terrifontis (Prokaryotes > Bacteria > Planctomycetota > Thermogutta)
The steps and any description are KEGG's general ones. This genome's genes are matched to them by orthology.
Class: Cellular Processes > Cellular community - prokaryotes

Genes:
  THTE_2218: Anthranilate synthase, aminase component [K01657; EC 4.1.3.27]
  THTE_2551: Anthranilate synthase, amidotransferase component, Para-aminobenzoate synthase, amidotransferase component [K01658; EC 4.1.3.27]
  THTE_2488: Branched-chain amino acid ABC transporter, amino acid-binding protein [K01999]
  THTE_2489: Branched-chain amino acid ABC transporter, amino acid-binding protein [K01999]
  THTE_2137: Mannan endo-1,4-beta-mannosidase [K01218; EC 3.2.1.78]
  THTE_3026: Diaminohydroxyphosphoribosylaminopyrimidine deaminase [K11752; EC 3.5.4.26, 1.1.1.193]
  THTE_1594: Oligopeptide ABC transporter, periplasmic oligopeptide-binding protein OppA [K15580]
  THTE_3206: Oligopeptide transport system permease protein OppB [K15581]
  THTE_4157: Oligopeptide transport system permease protein OppC [K15582]
  THTE_0872: Oligopeptide ABC transporter, periplasmic oligopeptide-binding protein OppA [K02035]
  THTE_1280: ABC transporter binding periplasmic protein yddS [K02035]
  THTE_0871: Oligopeptide transport system permease protein OppB [K02033]
  THTE_0870: Dipeptide transport system permease protein DppC [K02034]
  THTE_0869: Oligopeptide transport ATP-binding protein OppD [K02031]
  THTE_0868: Oligopeptide transport ATP-binding protein OppF [K02032]
  THTE_2248: Inner membrane protein translocase component YidC, long form [K03217]
  THTE_1212: Protein-export membrane protein SecF [K12257]
  THTE_3510: Preprotein translocase subunit SecE [K03073]
  THTE_0047: hypothetical protein [K03075]
  THTE_1406: Preprotein translocase secY subunit [K03076]
  THTE_1213: Preprotein translocase subunit YajC [K03210]
  THTE_1788: Protein export cytoplasm protein SecA ATPase RNA helicase [K03070; EC 7.4.2.8]
  THTE_2315: Protein export cytoplasm protein SecA ATPase RNA helicase [K03070; EC 7.4.2.8]
  THTE_1697: Signal recognition particle receptor protein FtsY (alpha subunit) [K03110]
  THTE_0302: Signal recognition particle, subunit Ffh SRP54 [K03106; EC 3.6.5.4]
